L-leucine biosynthesis in Haloarcula japonica DSM 6131

Class: Amino-acid biosynthesis. Proteins placed by automatic annotation (unreviewed entries).

Sub-pathway: L-leucine from 3-methyl-2-oxobutanoate
Step 2 of 4: 3-isopropylmalate dehydratase (EC 4.2.1.33). Genes: leuC (C444_12842, M0L7Z5), C444_12837 (M0LCK6)
  (2R,3S)-3-isopropylmalate = (2S)-2-isopropylmalate [RHEA:32287]
Step 4 of 4: branched-chain-amino-acid transaminase (EC 2.6.1.42). Genes: ilvE (C444_16498, M0L5X6)
  L-isoleucine + 2-oxoglutarate = (S)-3-methyl-2-oxopentanoate + L-glutamate [RHEA:24801]
  L-leucine + 2-oxoglutarate = 4-methyl-2-oxopentanoate + L-glutamate [RHEA:18321]
  L-valine + 2-oxoglutarate = 3-methyl-2-oxobutanoate + L-glutamate [RHEA:24813]
